# Biotin metabolism - Minisyncoccus archaeiphilus
KEGG pathway marw00780
Organism: Minisyncoccus archaeiphilus (Prokaryotes > Bacteria > Bacteria incertae sedis > Minisyncoccus)
Derived from the reference map by orthology, which does not show that the pathway is active here.
Only part of this genome's gene assignments is listed here.
Class: Metabolism > Metabolism of cofactors and vitamins

Biotin (vitamin H or vitamin B7) is the essential cofactor of biotin-dependent carboxylases, such as pyruvate carboxylase and acetyl-CoA carboxylase. Mammals cannot synthesize biotin, while in bacteria, fungi, and plants it is synthesized from pimelate thioester through different pathways. In E. coli and many organisms, pimelate thioester is derived from malonyl-ACP. The pathway starts with the methylation to malonyl-ACP methyl ester, followed by the fatty acid chain elongation cycle to form pimeloyl-ACP methyl ester, which is then demethylated to form pimeloyl-ACP. Pimeloyl-ACP is converted to biotin through the final four steps in the biotin bicyclic ring assembly, which are conserved among biotin-producing organisms. In B. subtilis, biotin is derived from pimeloyl-ACP formed by oxidative cleavage of long-chain acyl-ACPs. Some bacteria synthesize biotin from pimeloyl-CoA derived from pimelate. Biotin is covalently attached to biotin-dependent carboxylase by biotin protein ligase, also known as holocarboxylase synthase in mammals, to form an active holocarboxylase. After degradation of the biotinylated carboxylase into biocytin, it is further degraded by biotinidase to release free biotin, which is recycled in holocarboxylase synthesis. Biotin is catabolized by beta-oxidation of the valeric acid side chain or oxidation of sulfur in the heterocyclic ring.

## Reactions
  3-Ketoglutaryl-[acp] methyl ester => 3-Hydroxyglutaryl-[acp] methyl ester. 3-Ketoglutaryl-[acp] methyl ester + NADPH + H+ <=> 3-Hydroxyglutaryl-[acp] methyl ester + NADP+ (R10116, EC 1.1.1.100). Catalysed by 3-oxoacyl-[acyl-carrier protein] reductase: MNSC_05930.
  3-Ketopimeloyl-[acp] methyl ester => 3-Hydroxypimeloyl-[acp] methyl ester. 3-Ketopimeloyl-[acp] methyl ester + NADPH + H+ <=> 3-Hydroxypimeloyl-[acp] methyl ester + NADP+ (R10120, EC 1.1.1.100). Catalysed by 3-oxoacyl-[acyl-carrier protein] reductase: MNSC_05930.
  Biotin => Biotinyl-5'-AMP. ATP + Biotin <=> Diphosphate + Biotinyl-5'-AMP (R01074, EC 6.3.4.15). Catalysed by BirA family transcriptional regulator, biotin operon repressor / biotin---[acetyl-CoA-carboxylase] ligase: MNSC_05990.
  Biotinyl-5'-AMP => Holo-[carboxylase]. Biotinyl-5'-AMP + Apo-[carboxylase] <=> AMP + Holo-[carboxylase] (R05145, EC 6.3.4.15). Catalysed by BirA family transcriptional regulator, biotin operon repressor / biotin---[acetyl-CoA-carboxylase] ligase: MNSC_05990.
